Organism: Cnemophilus loriae. Proteins placed by automatic annotation (unreviewed entries).

Other members. Genes: Gk (CNELOR_R14371, A0A7K8AJL8)

Pathway: glycerol degradation via glycerol kinase pathway (polyol metabolism) in Cnemophilus loriae.
